Organism: Desulfobaculum xiamenense. Proteins placed by automatic annotation (unreviewed entries).

Sub-pathway: 3-deoxy-D-manno-octulosonate from D-ribulose 5-phosphate
Step 2 of 3: 3-deoxy-8-phosphooctulonate synthase (EC 2.5.1.55). Genes: kdsA (GGQ74_000348, A0A846QEA8)
  D-arabinose 5-phosphate + phosphoenolpyruvate + H2O = 3-deoxy-alpha-D-manno-2-octulosonate-8-phosphate + phosphate [RHEA:14053]

Pathway: 3-deoxy-D-manno-octulosonate biosynthesis (carbohydrate biosynthesis) in Desulfobaculum xiamenense.
